CTP biosynthesis via de novo pathway in Thermoproteus tenax Kra 1

Class: Pyrimidine metabolism. Proteins placed by automatic annotation (unreviewed entries).

Sub-pathway: CTP from UDP
Step 2 of 2: CTP synthase (glutamine hydrolyzing) (EC 6.3.4.2). Genes: pyrG (TTX_1815, G4RLJ1)
  UTP + L-glutamine + ATP + H2O = CTP + L-glutamate + ADP + phosphate + 2 H(+) [RHEA:26426]
  L-glutamine + H2O = L-glutamate + NH4(+) [RHEA:15889]
  UTP + NH4(+) + ATP = CTP + ADP + phosphate + 2 H(+) [RHEA:16597]
